Valine, leucine and isoleucine degradation - Cellulosilyticum sp. WCF-2
KEGG pathway cew00280
Organism: Cellulosilyticum sp. WCF-2 (Prokaryotes > Bacteria > Clostridia > Cellulosilyticum)
The steps and any description are KEGG's general ones. This genome's genes are matched to them by orthology.
Class: Metabolism > Amino acid metabolism

[Reactions]
L-Leucine <=> 4-Methyl-2-oxopentanoate. L-Leucine + 2-Oxoglutarate <=> 4-Methyl-2-oxopentanoate + L-Glutamate (R01090, EC 2.6.1.42). Catalysed by branched-chain amino acid aminotransferase: ilvE (EKH84_17015).
(S)-3-Hydroxyisobutyrate <=> (S)-Methylmalonate semialdehyde. (S)-3-Hydroxyisobutyrate + NAD+ <=> (S)-Methylmalonate semialdehyde + NADH + H+ (R05066, EC 1.1.1.31). Catalysed by 3-hydroxyisobutyrate dehydrogenase: EKH84_16410.
(S)-Methylmalonate semialdehyde => Methylmalonate. (S)-Methylmalonate semialdehyde + NAD+ + H2O <=> Methylmalonate + NADH + H+ (R03869, EC 1.2.1.3). Catalysed by aldehyde dehydrogenase (NAD+): EKH84_13050.
L-Valine <=> 3-Methyl-2-oxobutanoic acid. L-Valine + 2-Oxoglutarate <=> 3-Methyl-2-oxobutanoic acid + L-Glutamate (R01214, EC 2.6.1.42). Catalysed by branched-chain amino acid aminotransferase: ilvE.
(R)-3-Amino-2-methylpropanoate <=> 2-Methyl-3-oxopropanoate. (R)-3-Amino-2-methylpropanoate + Pyruvate <=> 2-Methyl-3-oxopropanoate + L-Alanine (R02050, EC 2.6.1.40). Catalysed by alanine-glyoxylate transaminase / (R)-3-amino-2-methylpropionate-pyruvate transaminase: EKH84_15175.
L-Isoleucine <=> (S)-3-Methyl-2-oxopentanoic acid. L-Isoleucine + 2-Oxoglutarate <=> (S)-3-Methyl-2-oxopentanoic acid + L-Glutamate (R02199, EC 2.6.1.42). Catalysed by branched-chain amino acid aminotransferase: ilvE.
L-3-Aminoisobutanoate <=> (S)-Methylmalonate semialdehyde. L-3-Aminoisobutanoate + 2-Oxoglutarate <=> (S)-Methylmalonate semialdehyde + L-Glutamate (R04188, EC 2.6.1.22). Catalysed by 4-aminobutyrate aminotransferase / (S)-3-amino-2-methylpropionate transaminase / 5-aminovalerate transaminase: gabT (EKH84_04080).
